A KEGG organism pathway
Organism: Legionella lytica (Prokaryotes > Bacteria > other Gammaproteobacteria > Legionella)
The steps and any description are KEGG's general ones. This genome's genes are matched to them by orthology.

Reactions
1D-myo-Inositol 3-phosphate => myo-Inositol. 1D-myo-Inositol 3-phosphate + H2O <=> myo-Inositol + Orthophosphate (R01187, EC 3.1.3.25). Catalysed by myo-inositol-1(or 4)-monophosphatase: suhB (J2N86_07460).
Inositol 1-phosphate => myo-Inositol. Inositol 1-phosphate + H2O <=> myo-Inositol + Orthophosphate (R01185, EC 3.1.3.25). Catalysed by myo-inositol-1(or 4)-monophosphatase: suhB.
3-Oxopropanoate => Acetyl-CoA. 3-Oxopropanoate + CoA + NAD+ <=> Acetyl-CoA + CO2 + NADH + H+ (R00705, EC 1.2.1.18, 1.2.1.27). Catalysed by malonate-semialdehyde dehydrogenase (acetylating) / methylmalonate-semialdehyde dehydrogenase: J2N86_12830.
3-Oxopropanoate => Acetyl-CoA. 3-Oxopropanoate + CoA + NADP+ <=> Acetyl-CoA + CO2 + NADPH + H+ (R00706, EC 1.2.1.18). Catalysed by malonate-semialdehyde dehydrogenase (acetylating) / methylmalonate-semialdehyde dehydrogenase: J2N86_12830.
Glycerone phosphate => D-Glyceraldehyde 3-phosphate. D-Glyceraldehyde 3-phosphate <=> Glycerone phosphate (R01015, EC 5.3.1.1). Catalysed by triosephosphate isomerase (TIM): J2N86_12540.
myo-Inositol 4-phosphate => myo-Inositol. myo-Inositol 4-phosphate + H2O <=> myo-Inositol + Orthophosphate (R01186, EC 3.1.3.25). Catalysed by myo-inositol-1(or 4)-monophosphatase: suhB.

This pathway is Inositol phosphate metabolism - Legionella lytica.
KEGG pathway lly00562
Class: Metabolism > Carbohydrate metabolism
